MapMan bin: Nutrient uptake > phosphorus assimilation > phosphate homeostasis > E2 ubiquitin-conjugating protein (PHO2)
Species: Manihot esculenta
Database: MapMan bin assignment (MapMan store resource 540)
Identifier: 25.3.3.1
Parent bin: Nutrient uptake > phosphorus assimilation > phosphate homeostasis

Genes assigned to this bin (3):
- LOC110605117 (probable ubiquitin-conjugating enzyme E2 24)
- LOC110613037 (probable ubiquitin-conjugating enzyme E2 23)
- LOC110603196 (probable ubiquitin-conjugating enzyme E2 24)
